L-arginine biosynthesis in Alkalihalobacillus alcalophilus ATCC 27647 = CGMCC 1.3604

Class: Amino-acid biosynthesis. Proteins placed by automatic annotation (unreviewed entries).

Sub-pathway: N(2)-acetyl-L-ornithine from L-glutamate
Step 1 of 4: amino-acid N-acetyltransferase (EC 2.3.1.1); glutamate N-acetyltransferase (EC 2.3.1.35). Genes: argJ (BALCAV_0210760, A0A094YV41)
  L-glutamate + acetyl-CoA = N-acetyl-L-glutamate + CoA + H(+) [RHEA:24292]
  N(2)-acetyl-L-ornithine + L-glutamate = N-acetyl-L-glutamate + L-ornithine [RHEA:15349]
Step 2 of 4: acetylglutamate kinase (EC 2.7.2.8). Genes: argB (BALCAV_0210765, A0A094WN36)
  N-acetyl-L-glutamate + ATP = N-acetyl-L-glutamyl 5-phosphate + ADP [RHEA:14629]
Step 3 of 4: N-acetyl-gamma-glutamyl-phosphate reductase (EC 1.2.1.38). Genes: argC (BALCAV_0210755, A0A094WKK1)
  N-acetyl-L-glutamate 5-semialdehyde + phosphate + NADP(+) = N-acetyl-L-glutamyl 5-phosphate + NADPH + H(+) [RHEA:21588]
Step 4 of 4: acetylornithine transaminase (EC 2.6.1.11). Genes: argD (BALCAV_0210770, A0A094WHW7)
  N(2)-acetyl-L-ornithine + 2-oxoglutarate = N-acetyl-L-glutamate 5-semialdehyde + L-glutamate [RHEA:18049]

Sub-pathway: carbamoyl phosphate from bicarbonate
Step 1 of 1: carbamoyl-phosphate synthase (glutamine-hydrolyzing) (EC 6.3.5.5). Genes: carA (BALCAV_0208445, A0A094WLQ8), carA (BALCAV_0210775, A0A094XF41)
  hydrogencarbonate + L-glutamine + 2 ATP + H2O = carbamoyl phosphate + L-glutamate + 2 ADP + phosphate + 2 H(+) [RHEA:18633]
  L-glutamine + H2O = L-glutamate + NH4(+) [RHEA:15889]
Step 1 of 1: carbamoyl-phosphate synthase (glutamine-hydrolyzing) (EC 6.3.5.5); carbamoyl-phosphate synthase (ammonia) (EC 6.3.4.16). Genes: carB (BALCAV_0208440, A0A094XG79)
  hydrogencarbonate + L-glutamine + 2 ATP + H2O = carbamoyl phosphate + L-glutamate + 2 ADP + phosphate + 2 H(+) [RHEA:18633]
  hydrogencarbonate + NH4(+) + 2 ATP = carbamoyl phosphate + 2 ADP + phosphate + 2 H(+) [RHEA:18029]

Sub-pathway: L-arginine from L-ornithine and carbamoyl phosphate
Step 2 of 3: argininosuccinate synthase (EC 6.3.4.5). Genes: argG (BALCAV_0221530, A0A094WCU8)
  L-citrulline + L-aspartate + ATP = 2-(N(omega)-L-arginino)succinate + AMP + diphosphate + H(+) [RHEA:10932]
Step 3 of 3: argininosuccinate lyase (EC 4.3.2.1). Genes: argH (BALCAV_0221535, A0A094XA01)
  2-(N(omega)-L-arginino)succinate = fumarate + L-arginine [RHEA:24020]

Not placed at a step:
Other members. Genes: argR (BALCAV_0207630, A0A094WJD7)
